A KEGG organism pathway
Organism: Nibribacter ruber (Prokaryotes > Bacteria > Bacteroidota > Nibribacter)
Genes are placed on KEGG's reference pathway by orthology. The organism may not use every step.

Genes:
  GU926_10755: undecaprenyl/decaprenyl-phosphate alpha-N-acetylglucosaminyl 1-phosphate transferase [K02851; EC 2.7.8.33, 2.7.8.35]
  GU926_08460: serine acetyltransferase [K00640; EC 2.3.1.30]

This pathway is Exopolysaccharide biosynthesis - Nibribacter ruber.
KEGG pathway nib00543
Class: Metabolism > Glycan biosynthesis and metabolism

Extracellular polysaccharides or exopolysaccharides (EPS) are diverse macromolecules synthesized by microorganisms and secreted into the surrounding environment. Major parts of biofilms for bacterial communities are formed by exopolysaccharides, such as colonic acid, alginate, Psl polysaccharide, poly-N-acetyl-glucosamine and vibrio polysaccharide. Other examples of EPSs include amylovoran and stewartan in plant-pathogenic bacteria, as well as industrially used xanthan.
